Vitamin B6 metabolism - Sphingosinicella sp. BN140058
KEGG pathway sphs00750
Organism: Sphingosinicella sp. BN140058 (Prokaryotes > Bacteria > Alphaproteobacteria > Sphingosinicella)
The steps and any description are KEGG's general ones. This genome's genes are matched to them by orthology.
Only part of this genome's gene assignments is listed here.
Class: Metabolism > Metabolism of cofactors and vitamins

[Pyridoxal phosphate biosynthesis, erythrose-4P => pyridoxal-P (module M00124, partly present)]
Step 1: D-Erythrose 4-phosphate <=> 4-Phospho-D-erythronate. Reaction R01825.
Step 2: 4-Phospho-D-erythronate <=> 2-Oxo-3-hydroxy-4-phosphobutanoate. Reaction R04210.
Step 3: 2-Oxo-3-hydroxy-4-phosphobutanoate <=> O-Phospho-4-hydroxy-L-threonine. O-Phospho-4-hydroxy-L-threonine + 2-Oxoglutarate <=> 2-Oxo-3-hydroxy-4-phosphobutanoate + L-Glutamate (R05085, EC 2.6.1.52). Catalysed by phosphoserine aminotransferase: ETR14_06660.
Step 4: O-Phospho-4-hydroxy-L-threonine => 2-Amino-3-oxo-4-phosphonooxybutyrate. O-Phospho-4-hydroxy-L-threonine + NAD+ <=> 2-Amino-3-oxo-4-phosphonooxybutyrate + NADH + H+ (R05681, EC 1.1.1.262). Catalysed by 4-hydroxythreonine-4-phosphate dehydrogenase: pdxA (ETR14_23615).
Step 5: 2-Amino-3-oxo-4-phosphonooxybutyrate => 3-Amino-2-oxopropyl phosphate. 2-Amino-3-oxo-4-phosphonooxybutyrate <=> 3-Amino-2-oxopropyl phosphate + CO2 (R07406, EC 1.1.1.262). Catalysed by 4-hydroxythreonine-4-phosphate dehydrogenase: pdxA.
Step 6: 3-Amino-2-oxopropyl phosphate => Pyridoxine phosphate. 3-Amino-2-oxopropyl phosphate + 1-Deoxy-D-xylulose 5-phosphate <=> Pyridoxine phosphate + Orthophosphate + 2 H2O (R05838, EC 2.6.99.2). Catalysed by pyridoxine 5-phosphate synthase: ETR14_09335.
Step 7: Pyridoxine phosphate => Pyridoxal phosphate. Pyridoxine phosphate + Oxygen <=> Hydrogen peroxide + Pyridoxal phosphate (R00278, EC 1.4.3.5). Catalysed by pyridoxamine 5'-phosphate oxidase: pdxH (ETR14_06715).

[Further reactions]
  O-Phospho-4-hydroxy-L-threonine => 4-Hydroxy-L-threonine. O-Phospho-4-hydroxy-L-threonine + H2O <=> 4-Hydroxy-L-threonine + Orthophosphate (R05086, EC 4.2.3.1). Catalysed by threonine synthase: ETR14_10275, ETR14_11245.
  Pyridoxine <=> Pyridoxal. Pyridoxine + NADP+ <=> Pyridoxal + NADPH + H+ (R01708, EC 1.1.1.65). Catalysed by pyridoxine 4-dehydrogenase: ETR14_08145.
  Pyridoxine <=> Pyridoxal. Pyridoxine + Oxygen <=> Pyridoxal + Hydrogen peroxide (R01711, EC 1.4.3.5). Catalysed by pyridoxamine 5'-phosphate oxidase: pdxH.
  Pyridoxamine phosphate => Pyridoxal phosphate. Pyridoxamine phosphate + H2O + Oxygen <=> Pyridoxal phosphate + Ammonia + Hydrogen peroxide (R00277, EC 1.4.3.5). Catalysed by pyridoxamine 5'-phosphate oxidase: pdxH.
  Pyridoxamine <=> Pyridoxal. Pyridoxamine + H2O + Oxygen <=> Pyridoxal + Ammonia + Hydrogen peroxide (R01710, EC 1.4.3.5). Catalysed by pyridoxamine 5'-phosphate oxidase: pdxH.
